One subsystem of Path2Models BMID000000140751, a genome-scale metabolic model of Geobacillus sp. (strain Y4.1MC1): 5 reactions and 10 genes.
The model assigns no subsystems; reactions are grouped by the KEGG pathway of their KEGG reaction, so a group may be only a fragment of its pathway. Arrows are two-way because the pipeline did not curate directions.

1. R03898, EC 4.2.1.35
   H2O + citraconate(2-) <-> D-erythro-3-methylmalate(2-)  (intracellular)
   Genes: GY4MC1_0914 or GY4MC1_0915

2. (2R,3S)-3-methylmalate:NAD+ oxidoreductase, EC 1.1.1.85, 1.1.1.n5
   NADH(2-) + CO(2) + 2-oxobutanoate <-> D-erythro-3-methylmalate(2-) + NAD(+)  (intracellular)
   Genes: GY4MC1_0913

3. (R)-2-Methylmalate hydro-lyase, EC 4.2.1.35
   H2O + citraconate(2-) <-> D-citramalate(2-)  (intracellular)
   Genes: GY4MC1_0914 or GY4MC1_0915

4. pyruvate:pyruvate acetaldehydetransferase (decarboxylating), EC 2.2.1.6, 4.1.3.18
   H(+) + 2 pyruvate <-> CO(2) + 2-acetyllactate  (intracellular)
   Genes: GY4MC1_0909 or GY4MC1_0910 or GY4MC1_3404 or MetaCyc_GHT2_971_MONOMER or MetaCyc_GHT2_3504_MONOMER

5. Itaconate:CoA ligase (ADP-forming), EC 6.2.1.5
   CoA + itaconate(2-) + ATP <-> itaconyl-CoA(5-) + ADP + phosphate  (intracellular)
   Genes: GY4MC1_2700 or GY4MC1_2701

Subsystem: C5-Branched dibasic acid metabolism